Fatty acid biosynthesis in Ruminiclostridium hungatei

Class: Lipid metabolism. Proteins placed by automatic annotation (unreviewed entries).

Member: beta-ketoacyl-[acyl-carrier-protein] synthase III (EC 2.3.1.180). Genes: fabHA (CLHUN_29520, A0A1V4SGY6)
  malonyl-[ACP] + acetyl-CoA + H(+) = 3-oxobutanoyl-[ACP] + CO2 + CoA [RHEA:12080]
Member: beta-ketoacyl-[acyl-carrier-protein] synthase III (EC 2.3.1.180); branched-chain beta-ketoacyl-[acyl-carrier-protein] synthase (EC 2.3.1.300). Genes: fabHB (CLHUN_28860, A0A1V4SGY1)
  malonyl-[ACP] + acetyl-CoA + H(+) = 3-oxobutanoyl-[ACP] + CO2 + CoA [RHEA:12080]
  2-methylpropanoyl-CoA + malonyl-[ACP] + H(+) = 4-methyl-3-oxopentanoyl-[ACP] + CO2 + CoA [RHEA:42268]
  3-methylbutanoyl-CoA + malonyl-[ACP] + H(+) = 5-methyl-3-oxohexanoyl-[ACP] + CO2 + CoA [RHEA:42272]
  (2S)-2-methylbutanoyl-CoA + malonyl-[ACP] + H(+) = (4S)-4-methyl-3-oxohexanoyl-[ACP] + CO2 + CoA [RHEA:42276]
Member: 3-oxoacyl-[acyl-carrier-protein] reductase (EC 1.1.1.100). Genes: fabG_7 (CLHUN_29540, A0A1V4SHC7)
  a (3R)-hydroxyacyl-[ACP] + NADP(+) = a 3-oxoacyl-[ACP] + NADPH + H(+) [RHEA:17397]
Member: trans-2-enoyl-CoA reductase (NAD(+)) (EC 1.3.1.44). Genes: fabV (CLHUN_21070, A0A1V4SK47)
  a 2,3-saturated acyl-CoA + NAD(+) = a (2E)-enoyl-CoA + NADH + H(+) [RHEA:18177]
Member: beta-ketoacyl-[acyl-carrier-protein] synthase I (EC 2.3.1.41); beta-ketoacyl-[acyl-carrier-protein] synthase II (EC 2.3.1.179). Genes: fabF (CLHUN_29560, A0A1V4SI77)
  a fatty acyl-[ACP] + malonyl-[ACP] + H(+) = a 3-oxoacyl-[ACP] + holo-[ACP] + CO2 [RHEA:22836]
  (9Z)-hexadecenoyl-[ACP] + malonyl-[ACP] + H(+) = 3-oxo-(11Z)-octadecenoyl-[ACP] + holo-[ACP] + CO2 [RHEA:55040]
Other members. Genes: acpP_7 (CLHUN_29550, A0A1V4SIB8), acpP_1 (CLHUN_01600, A0A1V4SR63)
